Pinene, camphor and geraniol degradation - Burkholderia aenigmatica
KEGG pathway baen00907
Organism: Burkholderia aenigmatica (Prokaryotes > Bacteria > Betaproteobacteria > Burkholderia)
Genes are placed on KEGG's reference pathway by orthology. The organism may not use every step.
Class: Metabolism > Metabolism of terpenoids and polyketides

[Reactions]
- 3-Hydroxy-3-(4-methylpent-3-en-1-yl)glutaryl-CoA => 7-Methyl-3-oxo-6-octenoyl-CoA. 3-Hydroxy-3-(4-methylpent-3-en-1-yl)glutaryl-CoA <=> 7-Methyl-3-oxo-6-octenoyl-CoA + Acetate (R08090, EC 4.1.3.4). Catalysed by hydroxymethylglutaryl-CoA lyase: L3V59_35705, L3V59_09310, L3V59_16935.
- 7-Methyl-3-oxo-6-octenoyl-CoA => 5-Methylhex-4-enoyl-CoA. 7-Methyl-3-oxo-6-octenoyl-CoA + CoA <=> 5-Methylhex-4-enoyl-CoA + Acetyl-CoA (R08091, EC 2.3.1.16). Catalysed by acetyl-CoA acyltransferase: L3V59_15610.
- (2E)-5-Methylhexa-2,4-dienoyl-CoA => 3-Hydroxy-5-methylhex-4-enoyl-CoA. (2E)-5-Methylhexa-2,4-dienoyl-CoA + H2O <=> 3-Hydroxy-5-methylhex-4-enoyl-CoA (R08093, EC 4.2.1.17). Catalysed by enoyl-CoA hydratase: L3V59_02510.
- 5-Methyl-3-oxo-4-hexenoyl-CoA => 3-Methylcrotonyl-CoA. 5-Methyl-3-oxo-4-hexenoyl-CoA + CoA <=> 3-Methylcrotonyl-CoA + Acetyl-CoA (R08095, EC 2.3.1.16). Catalysed by acetyl-CoA acyltransferase: L3V59_15610.
- cis-2-Methyl-5-isopropylhexa-2,5-dienoyl-CoA => 3-Hydroxy-2,6-dimethyl-5-methylene-heptanoyl-CoA. cis-2-Methyl-5-isopropylhexa-2,5-dienoyl-CoA + H2O <=> 3-Hydroxy-2,6-dimethyl-5-methylene-heptanoyl-CoA (R06411, EC 4.2.1.17). Catalysed by enoyl-CoA hydratase: L3V59_02510.
- trans-2-Methyl-5-isopropylhexa-2,5-dienoyl-CoA => 3-Hydroxy-2,6-dimethyl-5-methylene-heptanoyl-CoA. trans-2-Methyl-5-isopropylhexa-2,5-dienoyl-CoA + H2O <=> 3-Hydroxy-2,6-dimethyl-5-methylene-heptanoyl-CoA (R06412, EC 4.2.1.17). Catalysed by enoyl-CoA hydratase: L3V59_02510.
